Lipids in Glaciibacter superstes DSM 21135
Subsystem of EMBL GEMs Glaciibacter superstes DSM 21135, a genome-scale metabolic model of Glaciibacter superstes DSM 21135. It holds 5 reactions and 3 genes.
The model file names no subsystems; reactions are grouped by the subsystem or pathway that their identifiers have in BiGG, VMH, KEGG or MetaCyc, so a group may be only a fragment of its pathway.

1. Acetyl CoA C acyltransferase  decanoyl CoA (ACACT5r_1), EC 2.3.1.16
   Acetyl-CoA + Decanoyl CoA <-> 3-Oxododecanoyl-CoA + Coenzyme A  (cytosol)

2. Acetyl CoA C acyltransferase  dodecanoyl CoA (ACACT6r_1)
   Acetyl-CoA + Dodecanoyl CoA n C120CoA <-> 3-Oxotetradecanoyl-CoA + Coenzyme A  (cytosol)

3. Acyl CoA dehydrogenase  2 methylbutnoyl CoA (ACOAD20), EC 1.3.99.2
   O2 + 2 2-Methylbutanoyl-CoA -> 2 H2O + 2 Trans-2-Methylbut-2-enoyl-CoA  (cytosol)
   Genes: WP_022885658.1 or WP_022886954.1

4. Acyl CoA dehydrogenase  decanoyl CoA (ACOAD4_1), EC 1.1.1, 1.3.99.3
   Nicotinamide adenine dinucleotide + Decanoyl CoA <-> Trans-Dec-2-enoyl-CoA + H+ + Nicotinamide adenine dinucleotide - reduced  (cytosol)
   Genes: WP_022884400.1 or WP_022886954.1

5. Acyl CoA dehydrogenase  dodecanoyl CoA (ACOAD5_1)
   Nicotinamide adenine dinucleotide + Dodecanoyl CoA n C120CoA <-> H+ + Nicotinamide adenine dinucleotide - reduced + Trans Dodec 2 enoyl CoA  (cytosol)
   Genes: WP_022884400.1 or WP_022886954.1